Target: Fam184b
Organism: Mus musculus (translated from human by orthology)
Evidence: text mining, prediction, high-throughput screens or automatic expansion of pathway diagrams; not curated as such by hand
Identifier: Q0KK56
Protein name: Protein FAM184B

Text-mined or predicted regulation:
1. Transcription factors without a cited paper, each regulates transcription of Fam184b: Ctcf, E2f1, Egr1, Esr1, Fos, Foxa1, Hnf4a, Tfap2c [PAZAR, DoRothEA confidence D]